Organism: Thellungiella parvula
Source: PlantRegMap
Method: promoter motif matches that lie in conserved elements or pass the FunTFBS conservation filter

Targets with a functional binding site (FunTFBS) (34):
Tp1g01260 Tp1g12390 Tp1g15350 Tp1g15360 Tp1g16060 Tp1g28140 Tp1g34400 Tp1g41460 Tp1g41470 Tp2g16520 Tp2g23710 Tp3g22970 Tp3g23130 Tp3g28220 Tp4g19610 Tp4g22830 Tp4g24630 Tp4g28340 Tp5g11710 Tp5g25980 Tp5g31160 Tp5g34990 Tp6g07720 Tp6g15450 Tp6g15460
Tp6g30770 Tp6g34750 Tp6g34760 Tp6g35820 Tp7g16270 Tp7g21920 Tp7g27200 Tp7g30880 Tp7g35320

Targets with a motif in a conserved element (305):
Tp3g06520, Tp2g11980, Tp3g33560, Tp7g30080, Tp4g16090, Tp4g21270, Tp4g25360, Tp3g18030, Tp1g16610, Tp3g06000, Tp2g29040, Tp2g16910, Tp7g25070, Tp1g27900, Tp5g02420, Tp2g15560, Tp3g33100, Tp7g32660, Tp1g19790, Tp5g05310, Tp7g02760, Tp1g08240, Tp1g23580, Tp4g17910, Tp4g17340,
Tp5g03060, Tp3g03340, Tp5g13200, Tp6g15100, Tp2g25800, Tp3g03250, Tp2g22600, Tp1g36860, Tp1g00020, Tp2g16810, Tp4g21490, Tp2g14060, Tp6g31500, Tp5g00090, Tp6g25040, Tp6g19910, Tp5g34860, Tp1g01130, Tp6g24430, Tp6g39050, Tp7g26170, Tp1g10070, Tp5g12720, Tp7g21560, Tp7g31630,
Tp6g02300, Tp3g05990, Tp1g38270, Tp1g10970, Tp3g18060, Tp5g00360, Tp6g38950, Tp3g15150, Tp6g27500, Tp2g26860, Tp6g17500, Tp5g33720, Tp2g27470, Tp4g10260, Tp6g31740, Tp6g16390, Tp7g05620, Tp6g02850, Tp6g27470, Tp2g30250, Tp4g18450, Tp4g19680, Tp2g23840, Tp6g37630, Tp4g16440,
Tp3g06530, Tp1g28700, Tp7g03590, Tp4g22110, Tp2g00310, Tp5g09920, Tp6g35600, Tp7g37130, Tp6g29630, Tp3g08500, Tp6g25080, Tp1g24780, Tp1g38320, Tp6g07370, Tp7g31050, Tp7g23900, Tp6g02670, Tp5g24170, Tp7g28810, Tp1g09700, Tp3g00900, Tp7g33010, Tp5g22100, Tp1g38230, Tp1g37290,
Tp4g24110, Tp3g03330, Tp4g02970, Tp5g26800, Tp1g04610, Tp5g29010, Tp6g25330, Tp3g15800, Tp3g04710, Tp1g13850, Tp2g03890, Tp7g24310, Tp1g16100, Tp1g23640, Tp4g27930, Tp3g16490, Tp2g16570, Tp5g34090, Tp1g07910, Tp4g19170, Tp2g28570, Tp7g33360, Tp1g21370, Tp1g07560, Tp6g04000,
Tp5g05110, Tp2g22510, Tp1g21950, Tp3g28570, Tp6g03160, Tp1g16660, Tp1g27980, Tp6g12400, Tp2g12600, Tp1g38150, Tp2g30400, Tp1g02630, Tp1g03100, Tp3g08320, Tp1g12730, Tp6g41120, Tp6g20650, Tp6g30870, Tp7g17750, Tp2g19130, Tp4g16080, Tp5g12980, Tp4g26680, Tp1g20870, Tp4g18650,
Tp6g25350, Tp3g17880, Tp5g10140, Tp1g39330, Tp5g12670, Tp6g07560, Tp2g25690, Tp6g25760, Tp1g26120, Tp4g04310, Tp4g01230, Tp5g14980, Tp3g01740, Tp7g04360, Tp6g29800, Tp6g02920, Tp5g27580, Tp6g21770, Tp1g22150, Tp1g04260, Tp7g34900, Tp4g23010, Tp1g05390, Tp2g04840, Tp2g15570,
Tp1g27890, Tp6g22580, Tp3g17280, Tp7g11500, Tp1g39320, Tp3g18540, Tp7g16860, Tp4g04100, Tp4g17990, Tp3g11900, Tp6g31750, Tp7g35880, Tp5g12010, Tp3g21220, Tp6g33860, Tp3g00270, Tp7g22420, Tp7g36270, Tp6g31040, Tp1g05380, Tp2g26210, Tp4g15890, Tp6g25120, Tp6g19900, Tp2g05090,
Tp7g00460, Tp2g22190, Tp6g34400, Tp6g27270, Tp5g06080, Tp7g21360, Tp3g19990, Tp6g23590, Tp1g01650, Tp5g05300, Tp3g00180, Tp2g12400, Tp4g29370, Tp2g12290, Tp5g28020, Tp2g12590, Tp5g03320, Tp6g23340, Tp4g02390, Tp6g29140, Tp3g22330, Tp7g23580, Tp5g15770, Tp1g23420, Tp3g22730,
Tp7g19880, Tp3g00260, Tp2g04020, Tp6g34990, Tp2g02390, Tp2g21310, Tp3g14240, Tp3g12370, Tp1g04840, Tp7g01520, Tp1g25010, Tp2g27940, Tp5g00030, Tp2g23990, Tp5g09710, Tp2g10470, Tp1g09750, Tp2g28100, Tp4g20660, Tp3g22290, Tp6g26850, Tp4g02380, Tp6g05790, Tp6g23970, Tp5g02370,
Tp1g06330, Tp5g15650, Tp6g01890, Tp3g00890, Tp6g19800, Tp4g27890, Tp1g07780, Tp1g35870, Tp6g37950, Tp4g11710, Tp7g33950, Tp5g28650, Tp1g04620, Tp2g24160, Tp7g36950, Tp2g28770, Tp5g33060, Tp6g18820, Tp2g08120, Tp3g08490, Tp6g08030, Tp3g13960, Tp6g15240, Tp5g28380, Tp6g34200,
Tp3g04970, Tp5g04370, Tp2g28320, Tp5g27060, Tp7g25060, Tp3g25380, Tp7g17420, Tp2g12390, Tp3g18800, Tp6g19710, Tp6g34540, Tp6g16000, Tp4g17020, Tp1g21380, Tp3g17850, Tp1g08250, Tp5g33660, Tp3g17830, Tp5g23150, Tp7g29360, Tp5g34390, Tp6g27940, Tp5g34770, Tp7g29350, Tp2g15820,
Tp2g23210, Tp5g34650, Tp1g09870, Tp6g29960, Tp6g31970

Regulon: Tp1g05090 targets
